# Zpz_sc00514.1.g00170.1.am.mk targets (part 2 of 2)

Organism: Zoysia pacifica
Source: PlantRegMap

Genes with the motif in their promoter, continued:
Zpz_sc01107.1.g00110.1.sm.mkhc, Zpz_sc01108.1.g00190.1.am.mk, Zpz_sc01112.1.g00100.1.am.mkhc, Zpz_sc01119.1.g00030.1.sm.mkhc, Zpz_sc01120.1.g00110.1.am.mk, Zpz_sc01125.1.g00110.1.sm.mkhc, Zpz_sc01126.1.g00040.1.sm.mk, Zpz_sc01126.1.g00110.1.sm.mk, Zpz_sc01128.1.g00200.1.am.mk, Zpz_sc01131.1.g00020.1.am.mk, Zpz_sc01131.1.g00030.1.am.mk, Zpz_sc01132.1.g00130.1.sm.mkhc, Zpz_sc01134.1.g00060.1.am.mk, Zpz_sc01137.1.g00100.1.sm.mk, Zpz_sc01139.1.g00090.1.am.mk, Zpz_sc01143.1.g00200.1.sm.mk, Zpz_sc01147.1.g00060.1.sm.mk, Zpz_sc01149.1.g00010.1.am.mk, Zpz_sc01149.1.g00150.1.sm.mk, Zpz_sc01162.1.g00050.1.am.mkhc, Zpz_sc01164.1.g00120.1.es.mkhc, Zpz_sc01164.1.g00190.1.sm.mkhc, Zpz_sc01165.1.g00230.1.sm.mk, Zpz_sc01173.1.g00110.1.am.mk, Zpz_sc01179.1.g00080.1.am.mk,
Zpz_sc01179.1.g00090.1.am.mk, Zpz_sc01188.1.g00140.1.sm.mkhc, Zpz_sc01189.1.g00120.1.sm.mkhc, Zpz_sc01190.1.g00030.1.am.mk, Zpz_sc01191.1.g00070.1.am.mk, Zpz_sc01198.1.g00020.1.sm.mkhc, Zpz_sc01205.1.g00050.1.sm.mkhc, Zpz_sc01205.1.g00210.1.sm.mk, Zpz_sc01211.1.g00230.1.am.mk, Zpz_sc01216.1.g00060.1.sm.mkhc, Zpz_sc01217.1.g00010.1.sm.mkhc, Zpz_sc01222.1.g00200.1.sm.mkhc, Zpz_sc01225.1.g00070.1.sm.mkhc, Zpz_sc01234.1.g00010.1.sm.mkhc, Zpz_sc01235.1.g00240.1.am.mk, Zpz_sc01240.1.g00160.1.sm.mkhc, Zpz_sc01243.1.g00160.1.sm.mk, Zpz_sc01245.1.g00140.1.sm.mkhc, Zpz_sc01253.1.g00050.1.sm.mk, Zpz_sc01253.1.g00190.1.sm.mkhc, Zpz_sc01258.1.g00150.1.am.mkhc, Zpz_sc01262.1.g00050.1.sm.mk, Zpz_sc01263.1.g00060.1.am.mk, Zpz_sc01263.1.g00070.1.am.mk, Zpz_sc01263.1.g00110.1.sm.mkhc,
Zpz_sc01263.1.g00120.1.am.mk, Zpz_sc01264.1.g00040.1.sm.mkhc, Zpz_sc01269.1.g00040.1.sm.mk, Zpz_sc01269.1.g00110.1.am.mk, Zpz_sc01269.1.g00120.1.sm.mkhc, Zpz_sc01269.1.g00160.1.sm.mkhc, Zpz_sc01280.1.g00180.1.sm.mkhc, Zpz_sc01290.1.g00020.1.sm.mkhc, Zpz_sc01296.1.g00040.1.sm.mkhc, Zpz_sc01297.1.g00030.1.am.mkhc, Zpz_sc01304.1.g00020.1.am.mk, Zpz_sc01305.1.g00190.1.sm.mk, Zpz_sc01307.1.g00170.1.am.mk, Zpz_sc01307.1.g00190.1.am.mk, Zpz_sc01309.1.g00080.1.sm.mkhc, Zpz_sc01309.1.g00090.1.sm.mkhc, Zpz_sc01312.1.g00140.1.sm.mkhc, Zpz_sc01312.1.g00150.1.sm.mk, Zpz_sc01318.1.g00050.1.sm.mkhc, Zpz_sc01326.1.g00010.1.am.mk, Zpz_sc01326.1.g00030.1.am.mk, Zpz_sc01330.1.g00120.1.am.mk, Zpz_sc01334.1.g00060.1.sm.mkhc, Zpz_sc01336.1.g00030.1.am.mkhc, Zpz_sc01342.1.g00030.1.sm.mk,
Zpz_sc01346.1.g00110.1.sm.mk, Zpz_sc01348.1.g00040.1.sm.mkhc, Zpz_sc01350.1.g00220.1.am.mk, Zpz_sc01355.1.g00090.1.sm.mk, Zpz_sc01365.1.g00020.1.sm.mk, Zpz_sc01365.1.g00150.1.sm.mkhc, Zpz_sc01367.1.g00020.1.am.mkhc, Zpz_sc01367.1.g00030.1.am.mk, Zpz_sc01376.1.g00020.1.am.mkhc, Zpz_sc01377.1.g00070.1.am.mk, Zpz_sc01382.1.g00040.1.am.mk, Zpz_sc01384.1.g00120.1.am.mkhc, Zpz_sc01384.1.g00140.1.am.mk, Zpz_sc01388.1.g00120.1.am.mk, Zpz_sc01391.1.g00020.1.sm.mk, Zpz_sc01397.1.g00070.1.sm.mk, Zpz_sc01403.1.g00010.1.am.mk, Zpz_sc01403.1.g00060.1.am.mkhc, Zpz_sc01419.1.g00010.1.sm.mk, Zpz_sc01427.1.g00160.1.am.mk, Zpz_sc01433.1.g00050.1.am.mk, Zpz_sc01437.1.g00200.1.sm.mkhc, Zpz_sc01443.1.g00060.1.sm.mk, Zpz_sc01455.1.g00180.1.sm.mk, Zpz_sc01466.1.g00020.1.am.mk,
Zpz_sc01481.1.g00030.1.am.mkhc, Zpz_sc01482.1.g00020.1.sm.mkhc, Zpz_sc01482.1.g00090.1.sm.mk, Zpz_sc01482.1.g00100.1.am.mk, Zpz_sc01498.1.g00120.1.sm.mk, Zpz_sc01506.1.g00100.1.sm.mkhc, Zpz_sc01509.1.g00080.1.sm.mk, Zpz_sc01511.1.g00170.1.sm.mk, Zpz_sc01516.1.g00010.1.sm.mk, Zpz_sc01527.1.g00040.1.sm.mkhc, Zpz_sc01528.1.g00040.1.sm.mkhc, Zpz_sc01544.1.g00020.1.am.mk, Zpz_sc01546.1.g00040.1.am.mkhc, Zpz_sc01546.1.g00050.1.sm.mk, Zpz_sc01546.1.g00070.1.sm.mkhc, Zpz_sc01548.1.g00050.1.sm.mkhc, Zpz_sc01550.1.g00080.1.am.mk, Zpz_sc01552.1.g00160.1.sm.mkhc, Zpz_sc01555.1.g00050.1.sm.mkhc, Zpz_sc01555.1.g00130.1.sm.mk, Zpz_sc01559.1.g00030.1.sm.mkhc, Zpz_sc01559.1.g00110.1.am.mk, Zpz_sc01559.1.g00210.1.sm.mkhc, Zpz_sc01562.1.g00120.1.sm.mkhc, Zpz_sc01568.1.g00060.1.sm.mkhc,
Zpz_sc01574.1.g00060.1.am.mk, Zpz_sc01578.1.g00110.1.am.mk, Zpz_sc01583.1.g00020.1.am.mk, Zpz_sc01608.1.g00100.1.sm.mk, Zpz_sc01608.1.g00130.1.sm.mkhc, Zpz_sc01608.1.g00140.1.am.mk, Zpz_sc01615.1.g00050.1.am.mkhc, Zpz_sc01618.1.g00060.1.am.mk, Zpz_sc01618.1.g00070.1.sm.mkhc, Zpz_sc01627.1.g00200.1.am.mk, Zpz_sc01643.1.g00040.1.sm.mk, Zpz_sc01643.1.g00050.1.sm.mkhc, Zpz_sc01649.1.g00090.1.am.mk, Zpz_sc01663.1.g00110.1.sm.mk, Zpz_sc01668.1.g00020.1.sm.mkhc, Zpz_sc01668.1.g00090.1.am.mk, Zpz_sc01671.1.g00010.1.sm.mkhc, Zpz_sc01674.1.g00020.1.am.mk, Zpz_sc01681.1.g00030.1.sm.mkhc, Zpz_sc01681.1.g00090.1.am.mk, Zpz_sc01682.1.g00080.1.sm.mk, Zpz_sc01683.1.g00100.1.am.mk, Zpz_sc01683.1.g00170.1.es.mkhc, Zpz_sc01684.1.g00070.1.sm.mkhc, Zpz_sc01687.1.g00140.1.sm.mkhc,
Zpz_sc01689.1.g00110.1.sm.mk, Zpz_sc01689.1.g00120.1.sm.mk, Zpz_sc01689.1.g00140.1.am.mkhc, Zpz_sc01689.1.g00160.1.sm.mkhc, Zpz_sc01694.1.g00160.1.sm.mk, Zpz_sc01699.1.g00060.1.sm.mk, Zpz_sc01701.1.g00030.1.am.mk, Zpz_sc01708.1.g00070.1.sm.mkhc, Zpz_sc01709.1.g00100.1.am.mk, Zpz_sc01710.1.g00100.1.am.mk, Zpz_sc01710.1.g00110.1.sm.mkhc, Zpz_sc01715.1.g00030.1.sm.mkhc, Zpz_sc01721.1.g00110.1.sm.mkhc, Zpz_sc01721.1.g00120.1.am.mk, Zpz_sc01722.1.g00010.1.am.mkhc, Zpz_sc01726.1.g00040.1.am.mk, Zpz_sc01731.1.g00060.1.sm.mkhc, Zpz_sc01742.1.g00140.1.sm.mk, Zpz_sc01745.1.g00120.1.sm.mkhc, Zpz_sc01745.1.g00130.1.sm.mk, Zpz_sc01760.1.g00150.1.am.mk, Zpz_sc01761.1.g00060.1.am.mk, Zpz_sc01766.1.g00040.1.sm.mkhc, Zpz_sc01774.1.g00020.1.sm.mkhc, Zpz_sc01775.1.g00080.1.am.mkhc,
Zpz_sc01775.1.g00100.1.sm.mk, Zpz_sc01776.1.g00050.1.sm.mkhc, Zpz_sc01779.1.g00020.1.sm.mkhc, Zpz_sc01779.1.g00040.1.sm.mkhc, Zpz_sc01782.1.g00040.1.sm.mk, Zpz_sc01782.1.g00140.1.am.mkhc, Zpz_sc01783.1.g00020.1.am.mk, Zpz_sc01794.1.g00090.1.sm.mk, Zpz_sc01796.1.g00110.1.sm.mkhc, Zpz_sc01796.1.g00120.1.am.mk, Zpz_sc01799.1.g00020.1.am.mk, Zpz_sc01803.1.g00060.1.sm.mkhc, Zpz_sc01804.1.g00060.1.sm.mk, Zpz_sc01806.1.g00010.1.am.mk, Zpz_sc01807.1.g00030.1.am.mk, Zpz_sc01807.1.g00070.1.sm.mk, Zpz_sc01807.1.g00080.1.sm.mk, Zpz_sc01808.1.g00110.1.sm.mkhc, Zpz_sc01814.1.g00080.1.am.mk, Zpz_sc01827.1.g00050.1.sm.mk, Zpz_sc01843.1.g00120.1.sm.mkhc, Zpz_sc01847.1.g00020.1.am.mk, Zpz_sc01856.1.g00060.1.am.mk, Zpz_sc01859.1.g00060.1.am.mkhc, Zpz_sc01864.1.g00100.1.am.mk,
Zpz_sc01864.1.g00110.1.am.mk, Zpz_sc01866.1.g00080.1.sm.mk, Zpz_sc01877.1.g00030.1.sm.mkhc, Zpz_sc01879.1.g00140.1.sm.mkhc, Zpz_sc01880.1.g00020.1.sm.mkhc, Zpz_sc01887.1.g00010.1.am.mk, Zpz_sc01892.1.g00070.1.am.mk, Zpz_sc01893.1.g00030.1.am.mk, Zpz_sc01898.1.g00050.1.am.mk, Zpz_sc01900.1.g00090.1.am.mk, Zpz_sc01906.1.g00010.1.sm.mkhc, Zpz_sc01921.1.g00030.1.sm.mk, Zpz_sc01923.1.g00100.1.am.mk, Zpz_sc01926.1.g00090.1.sm.mkhc, Zpz_sc01935.1.g00030.1.sm.mkhc, Zpz_sc01945.1.g00060.1.sm.mkhc, Zpz_sc01946.1.g00070.1.am.mk, Zpz_sc01946.1.g00080.1.sm.mk, Zpz_sc01950.1.g00030.1.am.mk, Zpz_sc01951.1.g00100.1.am.mk, Zpz_sc01954.1.g00100.1.sm.mkhc, Zpz_sc01963.1.g00150.1.sm.mkhc, Zpz_sc01963.1.g00160.1.sm.mkhc, Zpz_sc01972.1.g00030.1.sm.mk, Zpz_sc01986.1.g00120.1.sm.mkhc,
Zpz_sc01992.1.g00060.1.am.mk, Zpz_sc02003.1.g00060.1.am.mk, Zpz_sc02023.1.g00060.1.am.mk, Zpz_sc02028.1.g00050.1.am.mkhc, Zpz_sc02036.1.g00050.1.es.mkhc, Zpz_sc02047.1.g00080.1.am.mk, Zpz_sc02048.1.g00030.1.am.mk, Zpz_sc02048.1.g00040.1.sm.mkhc, Zpz_sc02048.1.g00050.1.sm.mkhc, Zpz_sc02055.1.g00040.1.sm.mkhc, Zpz_sc02071.1.g00030.1.sm.mkhc, Zpz_sc02072.1.g00050.1.am.mk, Zpz_sc02072.1.g00080.1.sm.mkhc, Zpz_sc02072.1.g00110.1.am.mkhc, Zpz_sc02078.1.g00050.1.sm.mk, Zpz_sc02078.1.g00060.1.sm.mk, Zpz_sc02080.1.g00060.1.sm.mkhc, Zpz_sc02082.1.g00100.1.sm.mkhc, Zpz_sc02093.1.g00110.1.am.mk, Zpz_sc02095.1.g00050.1.am.mk, Zpz_sc02116.1.g00060.1.sm.mkhc, Zpz_sc02127.1.g00080.1.am.mkhc, Zpz_sc02130.1.g00060.1.sm.mkhc, Zpz_sc02144.1.g00060.1.sm.mkhc, Zpz_sc02144.1.g00150.1.am.mk,
Zpz_sc02144.1.g00210.1.am.mk, Zpz_sc02152.1.g00050.1.am.mk, Zpz_sc02153.1.g00140.1.sm.mkhc, Zpz_sc02155.1.g00040.1.sm.mkhc, Zpz_sc02155.1.g00050.1.sm.mk, Zpz_sc02156.1.g00110.1.sm.mkhc, Zpz_sc02161.1.g00010.1.am.mk, Zpz_sc02166.1.g00080.1.sm.mkhc, Zpz_sc02167.1.g00140.1.sm.mkhc, Zpz_sc02171.1.g00020.1.am.mk, Zpz_sc02181.1.g00030.1.sm.mk, Zpz_sc02185.1.g00090.1.sm.mkhc, Zpz_sc02186.1.g00040.1.sm.mkhc, Zpz_sc02195.1.g00020.1.am.mk, Zpz_sc02202.1.g00080.1.am.mk, Zpz_sc02217.1.g00020.1.am.mk, Zpz_sc02238.1.g00050.1.am.mkhc, Zpz_sc02247.1.g00030.1.am.mk, Zpz_sc02248.1.g00040.1.am.mk, Zpz_sc02258.1.g00080.1.sm.mkhc, Zpz_sc02270.1.g00030.1.sm.mk, Zpz_sc02279.1.g00090.1.am.mk, Zpz_sc02284.1.g00050.1.am.mk, Zpz_sc02287.1.g00020.1.am.mk, Zpz_sc02300.1.g00020.1.am.mk,
Zpz_sc02303.1.g00010.1.am.mk, Zpz_sc02305.1.g00020.1.am.mk, Zpz_sc02328.1.g00070.1.sm.mkhc, Zpz_sc02329.1.g00030.1.am.mk, Zpz_sc02340.1.g00070.1.sm.mkhc, Zpz_sc02345.1.g00040.1.sm.mkhc, Zpz_sc02357.1.g00080.1.sm.mkhc, Zpz_sc02364.1.g00010.1.sm.mkhc, Zpz_sc02366.1.g00050.1.sm.mk, Zpz_sc02366.1.g00110.1.sm.mkhc, Zpz_sc02369.1.g00020.1.am.mk, Zpz_sc02369.1.g00030.1.am.mkhc, Zpz_sc02370.1.g00090.1.am.mk, Zpz_sc02373.1.g00020.1.sm.mkhc, Zpz_sc02374.1.g00070.1.am.mk, Zpz_sc02388.1.g00090.1.sm.mk, Zpz_sc02389.1.g00030.1.am.mk, Zpz_sc02389.1.g00040.1.am.mkhc, Zpz_sc02393.1.g00040.1.sm.mk, Zpz_sc02399.1.g00070.1.am.mkhc, Zpz_sc02400.1.g00140.1.am.mk, Zpz_sc02401.1.g00110.1.am.mk, Zpz_sc02415.1.g00040.1.sm.mk, Zpz_sc02431.1.g00140.1.sm.mk, Zpz_sc02440.1.g00010.1.sm.mk,
Zpz_sc02440.1.g00020.1.am.mk, Zpz_sc02444.1.g00050.1.am.mk, Zpz_sc02448.1.g00060.1.am.mk, Zpz_sc02449.1.g00040.1.sm.mkhc, Zpz_sc02451.1.g00040.1.sm.mkhc, Zpz_sc02451.1.g00100.1.sm.mkhc, Zpz_sc02463.1.g00140.1.sm.mk, Zpz_sc02463.1.g00150.1.sm.mkhc, Zpz_sc02465.1.g00010.1.am.mk, Zpz_sc02465.1.g00020.1.sm.mkhc, Zpz_sc02475.1.g00120.1.am.mk, Zpz_sc02489.1.g00100.1.am.mk, Zpz_sc02498.1.g00090.1.am.mk, Zpz_sc02540.1.g00040.1.am.mk, Zpz_sc02540.1.g00050.1.am.mk, Zpz_sc02540.1.g00060.1.sm.mkhc, Zpz_sc02548.1.g00100.1.sm.mk, Zpz_sc02552.1.g00010.1.am.mk, Zpz_sc02567.1.g00080.1.sm.mk, Zpz_sc02569.1.g00010.1.am.mk, Zpz_sc02571.1.g00030.1.sm.mkhc, Zpz_sc02576.1.g00100.1.sm.mk, Zpz_sc02592.1.g00030.1.am.mk, Zpz_sc02600.1.g00120.1.sm.mkhc, Zpz_sc02613.1.g00060.1.sm.mkhc,
Zpz_sc02619.1.g00060.1.sm.mkhc, Zpz_sc02632.1.g00060.1.sm.mkhc, Zpz_sc02632.1.g00070.1.sm.mkhc, Zpz_sc02638.1.g00030.1.am.mk, Zpz_sc02658.1.g00070.1.sm.mk, Zpz_sc02670.1.g00060.1.sm.mkhc, Zpz_sc02680.1.g00010.1.sm.mk, Zpz_sc02695.1.g00060.1.am.mk, Zpz_sc02696.1.g00070.1.am.mk, Zpz_sc02696.1.g00080.1.sm.mk, Zpz_sc02705.1.g00120.1.sm.mkhc, Zpz_sc02748.1.g00050.1.am.mk, Zpz_sc02761.1.g00020.1.am.mkhc, Zpz_sc02770.1.g00060.1.am.mkhc, Zpz_sc02770.1.g00090.1.am.mk, Zpz_sc02777.1.g00040.1.sm.mkhc, Zpz_sc02779.1.g00030.1.am.mk, Zpz_sc02812.1.g00090.1.am.mk, Zpz_sc02812.1.g00100.1.am.mk, Zpz_sc02826.1.g00020.1.sm.mkhc, Zpz_sc02834.1.g00090.1.am.mkhc, Zpz_sc02839.1.g00110.1.am.mk, Zpz_sc02853.1.g00030.1.am.mk, Zpz_sc02869.1.g00040.1.am.mk, Zpz_sc02870.1.g00080.1.am.mk,
Zpz_sc02870.1.g00090.1.sm.mkhc, Zpz_sc02871.1.g00010.1.sm.mkhc, Zpz_sc02879.1.g00020.1.am.mk, Zpz_sc02887.1.g00050.1.am.mk, Zpz_sc02897.1.g00040.1.sm.mkhc, Zpz_sc02915.1.g00030.1.sm.mk, Zpz_sc02919.1.g00020.1.sm.mk, Zpz_sc02924.1.g00050.1.sm.mk, Zpz_sc02924.1.g00060.1.sm.mk, Zpz_sc02943.1.g00060.1.sm.mkhc, Zpz_sc02949.1.g00070.1.am.mk, Zpz_sc02952.1.g00010.1.am.mk, Zpz_sc02953.1.g00050.1.am.mk, Zpz_sc02966.1.g00030.1.es.mkhc, Zpz_sc02977.1.g00010.1.sm.mkhc, Zpz_sc02984.1.g00010.1.es.mkhc, Zpz_sc02991.1.g00020.1.sm.mkhc, Zpz_sc03000.1.g00050.1.sm.mk, Zpz_sc03007.1.g00040.1.am.mk, Zpz_sc03009.1.g00040.1.am.mk, Zpz_sc03009.1.g00050.1.am.mk, Zpz_sc03018.1.g00120.1.sm.mk, Zpz_sc03028.1.g00080.1.am.mkhc, Zpz_sc03030.1.g00050.1.sm.mkhc, Zpz_sc03052.1.g00060.1.am.mkhc,
Zpz_sc03073.1.g00040.1.sm.mk, Zpz_sc03085.1.g00110.1.am.mk, Zpz_sc03089.1.g00040.1.am.mk, Zpz_sc03130.1.g00050.1.am.mk, Zpz_sc03130.1.g00060.1.am.mk, Zpz_sc03150.1.g00080.1.am.mk, Zpz_sc03176.1.g00010.1.am.mk, Zpz_sc03191.1.g00050.1.sm.mkhc, Zpz_sc03196.1.g00020.1.am.mkhc, Zpz_sc03201.1.g00050.1.am.mk, Zpz_sc03204.1.g00020.1.sm.mkhc, Zpz_sc03214.1.g00010.1.am.mkhc, Zpz_sc03217.1.g00010.1.am.mk, Zpz_sc03217.1.g00020.1.am.mk, Zpz_sc03224.1.g00040.1.am.mk, Zpz_sc03232.1.g00050.1.sm.mkhc, Zpz_sc03236.1.g00080.1.sm.mk, Zpz_sc03240.1.g00040.1.sm.mkhc, Zpz_sc03262.1.g00070.1.sm.mk, Zpz_sc03264.1.g00060.1.sm.mkhc, Zpz_sc03264.1.g00070.1.am.mkhc, Zpz_sc03282.1.g00060.1.am.mk, Zpz_sc03290.1.g00040.1.sm.mkhc, Zpz_sc03305.1.g00070.1.sm.mkhc, Zpz_sc03312.1.g00010.1.sm.mkhc,
Zpz_sc03314.1.g00030.1.sm.mk, Zpz_sc03315.1.g00020.1.sm.mkhc, Zpz_sc03327.1.g00020.1.am.mk, Zpz_sc03333.1.g00070.1.sm.mkhc, Zpz_sc03359.1.g00080.1.am.mk, Zpz_sc03369.1.g00020.1.am.mk, Zpz_sc03375.1.g00020.1.sm.mk, Zpz_sc03377.1.g00010.1.sm.mkhc, Zpz_sc03385.1.g00020.1.am.mk, Zpz_sc03410.1.g00050.1.sm.mkhc, Zpz_sc03433.1.g00030.1.sm.mk, Zpz_sc03440.1.g00070.1.am.mk, Zpz_sc03454.1.g00010.1.sm.mkhc, Zpz_sc03467.1.g00020.1.sm.mkhc, Zpz_sc03475.1.g00050.1.am.mkhc, Zpz_sc03475.1.g00060.1.am.mkhc, Zpz_sc03475.1.g00070.1.am.mkhc, Zpz_sc03477.1.g00030.1.am.mkhc, Zpz_sc03507.1.g00010.1.am.mk, Zpz_sc03528.1.g00040.1.sm.mkhc, Zpz_sc03557.1.g00040.1.sm.mk, Zpz_sc03559.1.g00010.1.sm.mk, Zpz_sc03580.1.g00090.1.am.mk, Zpz_sc03585.1.g00030.1.sm.mk, Zpz_sc03599.1.g00040.1.am.mk,
Zpz_sc03667.1.g00040.1.sm.mkhc, Zpz_sc03810.1.g00010.1.sm.mk, Zpz_sc03819.1.g00030.1.sm.mk, Zpz_sc03825.1.g00020.1.am.mk, Zpz_sc03825.1.g00030.1.am.mkhc, Zpz_sc03826.1.g00030.1.sm.mk, Zpz_sc03834.1.g00060.1.sm.mk, Zpz_sc03844.1.g00040.1.am.mk, Zpz_sc03851.1.g00040.1.sm.mk, Zpz_sc03852.1.g00060.1.am.mk, Zpz_sc03855.1.g00030.1.sm.mk, Zpz_sc03874.1.g00030.1.sm.mkhc, Zpz_sc03885.1.g00010.1.sm.mkhc, Zpz_sc03922.1.g00040.1.am.mkhc, Zpz_sc03929.1.g00030.1.sm.mk, Zpz_sc03932.1.g00010.1.am.mk, Zpz_sc03968.1.g00010.1.am.mk, Zpz_sc03968.1.g00040.1.am.mk, Zpz_sc03977.1.g00020.1.sm.mkhc, Zpz_sc04000.1.g00040.1.sm.mkhc, Zpz_sc04034.1.g00010.1.sm.mk, Zpz_sc04062.1.g00020.1.sm.mkhc, Zpz_sc04091.1.g00030.1.am.mk, Zpz_sc04113.1.g00020.1.am.mkhc, Zpz_sc04151.1.g00030.1.sm.mkhc,
Zpz_sc04189.1.g00030.1.am.mkhc, Zpz_sc04189.1.g00050.1.sm.mkhc, Zpz_sc04190.1.g00010.1.am.mk, Zpz_sc04191.1.g00040.1.am.mk, Zpz_sc04209.1.g00030.1.sm.mkhc, Zpz_sc04209.1.g00040.1.am.mk, Zpz_sc04210.1.g00010.1.sm.mkhc, Zpz_sc04246.1.g00020.1.sm.mkhc, Zpz_sc04264.1.g00020.1.sm.mkhc, Zpz_sc04280.1.g00030.1.am.mkhc, Zpz_sc04299.1.g00020.1.sm.mk, Zpz_sc04310.1.g00030.1.am.mk, Zpz_sc04313.1.g00010.1.am.mk, Zpz_sc04368.1.g00020.1.sm.mkhc, Zpz_sc04433.1.g00010.1.am.mk, Zpz_sc04471.1.g00030.1.am.mkhc, Zpz_sc04496.1.g00010.1.am.mk, Zpz_sc04600.1.g00020.1.am.mk, Zpz_sc04603.1.g00020.1.am.mk, Zpz_sc04624.1.g00050.1.am.mk, Zpz_sc04626.1.g00010.1.am.mk, Zpz_sc04671.1.g00060.1.am.mk, Zpz_sc04672.1.g00030.1.sm.mkhc, Zpz_sc04689.1.g00040.1.am.mk, Zpz_sc04705.1.g00020.1.am.mk,
Zpz_sc04712.1.g00020.1.am.mk, Zpz_sc04732.1.g00040.1.am.mk, Zpz_sc04764.1.g00020.1.sm.mkhc, Zpz_sc04785.1.g00010.1.sm.mkhc, Zpz_sc04830.1.g00010.1.sm.mkhc, Zpz_sc04834.1.g00010.1.am.mk, Zpz_sc04868.1.g00010.1.sm.mk, Zpz_sc04894.1.g00010.1.am.mk, Zpz_sc04938.1.g00020.1.am.mk, Zpz_sc04949.1.g00010.1.am.mk, Zpz_sc04949.1.g00020.1.sm.mk, Zpz_sc04984.1.g00020.1.am.mk, Zpz_sc04984.1.g00030.1.am.mk, Zpz_sc05026.1.g00010.1.am.mk, Zpz_sc05031.1.g00030.1.sm.mkhc, Zpz_sc05034.1.g00010.1.sm.mk, Zpz_sc05060.1.g00030.1.sm.mkhc, Zpz_sc05086.1.g00020.1.sm.mk, Zpz_sc05103.1.g00010.1.am.mk, Zpz_sc05115.1.g00020.1.sm.mkhc, Zpz_sc05166.1.g00020.1.am.mk, Zpz_sc05234.1.g00020.1.sm.mkhc, Zpz_sc05238.1.g00020.1.sm.mk, Zpz_sc05304.1.g00010.1.sm.mk, Zpz_sc05366.1.g00010.1.am.mk,
Zpz_sc05493.1.g00010.1.am.mk, Zpz_sc05499.1.g00010.1.am.mk, Zpz_sc05543.1.g00030.1.am.mk, Zpz_sc05543.1.g00040.1.am.mk, Zpz_sc05582.1.g00010.1.am.mk, Zpz_sc05640.1.g00010.1.am.mk, Zpz_sc05663.1.g00020.1.sm.mk, Zpz_sc05705.1.g00010.1.sm.mkhc, Zpz_sc05732.1.g00010.1.am.mk, Zpz_sc05759.1.g00010.1.am.mk, Zpz_sc05802.1.g00020.1.am.mkhc, Zpz_sc05929.1.g00020.1.am.mk, Zpz_sc06025.1.g00010.1.am.mk, Zpz_sc06035.1.g00010.1.am.mkhc, Zpz_sc06357.1.g00010.1.am.mk, Zpz_sc06616.1.g00010.1.am.mk, Zpz_sc06802.1.g00010.1.am.mk, Zpz_sc06860.1.g00010.1.sm.mk, Zpz_sc07022.1.g00010.1.am.mk, Zpz_sc07071.1.g00010.1.am.mk, Zpz_sc07317.1.g00010.1.am.mk, Zpz_sc08226.1.g00010.1.am.mk, Zpz_sc08342.1.g00010.1.am.mk, Zpz_sc08467.1.g00010.1.am.mk, Zpz_sc08576.1.g00010.1.am.mk,
Zpz_sc08614.1.g00010.1.am.mk, Zpz_sc08624.1.g00010.1.am.mk, Zpz_sc08722.1.g00010.1.am.mk, Zpz_sc09383.1.g00010.1.am.mk
